DNA replication in Marmota monax

Class: Genetic information processing. Proteins placed by automatic annotation (unreviewed entries).

Member: ribonucleoside-diphosphate reductase (EC 1.17.4.1). Genes: MONAX_5E008212 (A0A5E4CUJ8)
  a 2'-deoxyribonucleoside 5'-diphosphate + [thioredoxin]-disulfide + H2O = a ribonucleoside 5'-diphosphate + [thioredoxin]-dithiol [RHEA:23252]
